Path2Models BMID000000142614: Biotin metabolism
Organism: Cryptococcus gattii serotype B (strain WM276 / ATCC MYA-4071)
6 reactions and 4 genes.
The model assigns no subsystems; reactions are grouped by the KEGG pathway of their KEGG reaction, so a group may be only a fragment of its pathway. Arrows are two-way because the pipeline did not curate directions.

reaction | equation | compartment | EC | gene rule | PMID
MNXR48741_i: Biotinyl-5'-AMP:apo-[carboxylase] ligase (AMP-forming) | H(+) + AMP + Holo-[carboxylase] <=> biotinyl-5'-AMP + Apo-[carboxylase] | intracellular | 6.3.4.10, 6.3.4.11, 6.3.4.15, 6.3.4.9 | CGB_C1330W | -
MNXR934_i: biotin:CoA ligase (AMP-forming) | H(+) + ATP + biotin <=> diphosphate(3-) + biotinyl-5'-AMP | intracellular | 6.2.1.11, 6.3.4.10, 6.3.4.11, 6.3.4.15, 6.3.4.9 | CGB_C1330W | -
MNXR59220_i: dethiobiotin:sulfur sulfurtransferase | 2 H(+) + dethiobiotin(1-) + 2 S-adenosyl-L-methionine + 2 e(-) + a sulfur acceptor <=> biotin + 2 5'-deoxyadenosine + 2 L-methionine zwitterion | intracellular | 2.8.1.6 | CGB_F1260C | -
MNXR700_i: S-Adenosyl-L-methionine:8-amino-7-oxononanoate aminotransferase | 8-amino-7-oxononanoic acid zwitterion + S-adenosyl-L-methionine <=> 7,8-diaminononanoate cation + S-adenosyl-4-methylthio-2-oxobutanoate | intracellular | 2.6.1.62 | CGB_B9110W | -
MNXR733_i: 6-Carboxyhexanoyl-CoA:L-alanine C-carboxyhexanoyltransferase (decarboxylating) | H(+) + L-alanine zwitterion + pimeloyl-CoA(5-) <=> 8-amino-7-oxononanoic acid zwitterion + CoA + CO(2) | intracellular | 2.3.1.47 | CGB_B2600W | -
MNXR61376_i: RXN-11484.c | 8-amino-7-oxononanoic acid zwitterion + CO(2) + holo-[acyl-carrier protein] <=> Pimelyl-[acyl-carrier protein] + L-alanine zwitterion | intracellular | 2.3.1.47 | CGB_B2600W | -

Genes: CGB_C1330W, CGB_F1260C, CGB_B9110W, CGB_B2600W